One subsystem of KBase model GCF_000972765.1, a genome-scale metabolic model of Verrucomicrobia bacterium IMCC26134: 8 reactions and 6 genes.
The model file names no subsystems; reactions are grouped by the subsystem or pathway that their identifiers have in BiGG, VMH, KEGG or MetaCyc, so a group may be only a fragment of its pathway.

- H2O + Acetyl-CoA + 3-Methyl-2-oxobutanoate => CoA + H+ + 2-Isopropylmalate in the cytosol. acetyl-CoA:3-methyl-2-oxobutanoate C-acetyltransferase (thioester-hydrolysing, carboxymethyl-forming) (EC 2.3.3.13, 4.1.3.12), encoded by IMCC26134_RS10205.
- 2-Isopropylmalate <=> H2O + 2-Isopropylmaleate in the cytosol. 2-Isopropylmalate hydro-lyase (EC 4.2.1.33), encoded by IMCC26134_RS02410 or IMCC26134_RS02415 or (IMCC26134_RS02415 and IMCC26134_RS02410).
- 3-Isopropylmalate <=> H2O + 2-Isopropylmaleate in the cytosol. 3-Isopropylmalate hydro-lyase (EC 4.2.1.33), encoded by IMCC26134_RS02410 or IMCC26134_RS02415 or (IMCC26134_RS02415 and IMCC26134_RS02410).
- 2-Aceto-2-hydroxybutanoate <=> (R)-3-Hydroxy-3-methyl-2-oxopentanoate in the cytosol. (S)-2-Aceto-2-hydroxybutanoate:NADP+ oxidoreductase (isomerizing) (EC 1.1.1.86, 5.4.99.3), encoded by IMCC26134_RS07210.
- NADP + 2,3-Dihydroxy-3-methylvalerate <=> NADPH + H+ + (R)-3-Hydroxy-3-methyl-2-oxopentanoate in the cytosol. (R)-2,3-Dihydroxy-3-methylpentanoate:NADP+ oxidoreductase (isomerizing) (EC 1.1.1.86), encoded by IMCC26134_RS07210.
- NAD + 3-Isopropylmalate <=> NADH + H+ + 2-isopropyl-3-oxosuccinate in the cytosol. 3-Isopropylmalate:NAD+ oxidoreductase (EC 1.1.1.85), encoded by IMCC26134_RS03085.
- 2,3-Dihydroxy-3-methylvalerate => H2O + 3MOP in the cytosol. (R)-2,3-Dihydroxy-3-methylpentanoate hydro-lyase (EC 4.2.1.9), encoded by IMCC26134_RS05740.
- NADP + 2,3-Dihydroxy-isovalerate <=> NADPH + H+ + 2-Oxo-3-hydroxyisovalerate in the cytosol. (R)-2,3-Dihydroxy-3-methylbutanoate:NADP+ oxidoreductase (isomerizing) (EC 1.1.1.86), encoded by IMCC26134_RS07210.

Subsystem: Valine, leucine and isoleucine biosynthesis